UDP-alpha-D-xylose biosynthesis in Stercorarius parasiticus

Class: Nucleotide-sugar biosynthesis. Proteins placed by automatic annotation (unreviewed entries).

Sub-pathway: UDP-alpha-D-xylose from UDP-alpha-D-glucuronate
Step 1 of 1: UDP-glucuronate decarboxylase (EC 4.1.1.35). Genes: Uxs1 (STEPAR_R12560, A0A7K9F4D7)
  UDP-alpha-D-glucuronate + H(+) = UDP-alpha-D-xylose + CO2 [RHEA:23916]
